L-threonine biosynthesis in Modestobacter roseus

Class: Amino-acid biosynthesis. Proteins placed by automatic annotation (unreviewed entries).

Sub-pathway: L-threonine from L-aspartate
Step 1 of 5: aspartate kinase (EC 2.7.2.4). Genes: JD78_04034 (A0A562IXB3)
  L-aspartate + ATP = 4-phospho-L-aspartate + ADP [RHEA:23776]
Step 2 of 5: aspartate-semialdehyde dehydrogenase (EC 1.2.1.11). Genes: asd (JD78_04035, A0A562IY23)
  L-aspartate 4-semialdehyde + phosphate + NADP(+) = 4-phospho-L-aspartate + NADPH + H(+) [RHEA:24284]
Step 3 of 5: homoserine dehydrogenase (EC 1.1.1.3). Genes: JD78_02577 (A0A562ITN8)
  L-homoserine + NAD(+) = L-aspartate 4-semialdehyde + NADH + H(+) [RHEA:15757]
  L-homoserine + NADP(+) = L-aspartate 4-semialdehyde + NADPH + H(+) [RHEA:15761]
Step 4 of 5: homoserine kinase (EC 2.7.1.39). Genes: thrB (JD78_02575, A0A562ITG8)
  L-homoserine + ATP = O-phospho-L-homoserine + ADP + H(+) [RHEA:13985]
Step 5 of 5: threonine synthase (EC 4.2.3.1). Genes: JD78_02576 (A0A562IU29)
  O-phospho-L-homoserine + H2O = L-threonine + phosphate [RHEA:10840]
